L-cysteine biosynthesis in Pacificibacter marinus

Class: Amino-acid biosynthesis. Proteins placed by automatic annotation (unreviewed entries).

Sub-pathway: L-cysteine from L-serine
Step 1 of 2: serine O-acetyltransferase (EC 2.3.1.30). Genes: cysE_2 (PAM7971_00971, A0A1Y5RUT5)
  L-serine + acetyl-CoA = O-acetyl-L-serine + CoA [RHEA:24560]

Not placed at a step:
Other members. Genes: cysE_1 (PAM7971_00907, A0A1Y5RU38)
